2763671.3 (emmamglass/ProbioticsAndWomensHealth): Riboflavin metabolism
Organism: Jingyaoa shaoxingensis
10 reactions and 12 genes.
The model file names no subsystems; reactions are grouped by the subsystem or pathway that their identifiers have in BiGG, VMH, KEGG or MetaCyc, so a group may be only a fragment of its pathway.
Gene identifiers with a prefix, such as pyg:AWM70_14450, appear to be sequence matches in KEGG and can belong to other species.

1. 5-amino-6-(5-phosphoribitylamino)uracil phosphatase, EC 3.1.3.-, 3.1.3.104
   5-Amino-6--5-phosphoribitylaminouracil + H2O => Phosphate + 4--1-D-Ribitylamino-5-aminouracil  (cytosol)
   Genes: pyg:AWM70_14450 or vdn:NCTC11831_01384 or erm:EYR00_04730 or vne:CFK40_06575 or pao:Pat9b_1043

2. 5-amino-6-(D-ribitylamino)uracil butanedionetransferase, EC 2.5.1.78
   4--1-D-Ribitylamino-5-aminouracil + 3-4-dihydroxy-2-butanone4-phosphate => 2 H2O + Phosphate + H+ + 6-7-Dimethyl-8--1-D-ribityllumazine  (cytosol)
   Genes: rum:CK1_04900

3. 6,7-Dimethyl-8-(1-D-ribityl)lumazine:6,7-dimethyl-8-(1-D-ribityl), EC 2.5.1.9
   2 6-7-Dimethyl-8--1-D-ribityllumazine + H+ => Riboflavin + 4--1-D-Ribitylamino-5-aminouracil  (cytosol)
   Genes: rum:CK1_04880

4. ATP:riboflavin 5'-phosphotransferase, EC 2.7.1.26
   Riboflavin + ATP <=> FMN + ADP  (cytosol)
   Genes: blau:DQQ01_05610 or sbr:SY1_23010

5. ATP:FMN adenylyltransferase, EC 2.7.7.2
   ATP + FMN => FAD + PPi  (cytosol)
   Genes: blau:DQQ01_05610 or sbr:SY1_23010

6. Fmn Hydrolase, EC 3.1.3.-, 3.1.3.102, 3.1.3.2
   H2O + FMN => Phosphate + H+ + Riboflavin  (cytosol)
   Genes: erm:EYR00_04730 or pao:Pat9b_1043

7. 5-Amino-6-(5-Phosphoribitylamino)Uracil:Nadp+ 1'-Oxidoreductase, EC 1.1.1.193
   NADP + 5-Amino-6--5-phosphoribitylaminouracil <=> NADPH + H+ + 5-Amino-6--5-phosphoribosylaminouracil  (cytosol)
   Genes: rho:RHOM_16840

8. GTP 7,8-8,9-dihydrolase (diphosphate-forming), EC 3.5.4.25
   3 H2O + GTP => PPi + Formate + 3 H+ + 2,5-Diamino-6-(5'-phosphoribosylamino)-4-pyrimidineone  (cytosol)
   Genes: vvm:VVMO6_02987 or blab:EYS05_13905

9. 2,5-Diamino-6-hydroxy-4-(5-phosphoribosylamino)-pyrimidine 2-aminohydrolase, EC 3.5.4.26
   2,5-Diamino-6-(5'-phosphoribosylamino)-4-pyrimidineone + H2O + H+ => 5-Amino-6--5-phosphoribosylaminouracil + NH3  (cytosol)
   Genes: rho:RHOM_16840

10. 3,4-Dihydroxy-2-butanone 4-phosphate synthase, EC 4.1.99.12
   D-Ribulose5-phosphate => 3-4-dihydroxy-2-butanone4-phosphate + Formate + H+  (cytosol)
   Genes: blab:EYS05_13905

Genes: pyg:AWM70_14450, vdn:NCTC11831_01384, erm:EYR00_04730, vne:CFK40_06575, pao:Pat9b_1043, blau:DQQ01_05610, sbr:SY1_23010, rho:RHOM_16840, rum:CK1_04880, vvm:VVMO6_02987, blab:EYS05_13905, rum:CK1_04900